Pathway: Purine metabolism - Candidatus Annandia adelgestsuga
KEGG pathway aade00230
Organism: Candidatus Annandia adelgestsuga (Prokaryotes > Bacteria > Enterobacteria > Annandia)
Derived from the reference map by orthology, which does not show that the pathway is active here.
Only part of this genome's gene assignments is listed here.
Class: Metabolism > Nucleotide metabolism

## Reactions
- AMP <=> ADP. ATP + AMP <=> 2 ADP (R00127, EC 2.7.4.3). Catalysed by adenylate kinase: adk (C3B56_00276).
- D-Ribose 5-phosphate => 5-Phospho-alpha-D-ribose 1-diphosphate. ATP + D-Ribose 5-phosphate <=> AMP + 5-Phospho-alpha-D-ribose 1-diphosphate (R01049, EC 2.7.6.1). Catalysed by ribose-phosphate pyrophosphokinase: prs (C3B56_00284).
- dAMP <=> dADP. ATP + dAMP <=> ADP + dADP (R01547, EC 2.7.4.3). Catalysed by adenylate kinase: adk.
- Xanthine => Xanthosine 5'-phosphate. Xanthosine 5'-phosphate + Diphosphate <=> Xanthine + 5-Phospho-alpha-D-ribose 1-diphosphate (R02142, EC 2.4.2.22). Catalysed by xanthine phosphoribosyltransferase: gpt (C3B56_00032).
- Guanine => GMP. GMP + Diphosphate <=> Guanine + 5-Phospho-alpha-D-ribose 1-diphosphate (R01229, EC 2.4.2.22). Catalysed by xanthine phosphoribosyltransferase: gpt.
- alpha-D-Ribose 1-phosphate <=> D-Ribose 5-phosphate (R01057, EC 5.4.2.7). Catalysed by phosphopentomutase: deoB (C3B56_00322).

## Modules complete in this genome
- PRPP biosynthesis, ribose-5P => PRPP (M00005)
